Organism: Cardinalis cardinalis. Proteins placed by automatic annotation (unreviewed entries).

Member: heparosan-N-sulfate-glucuronate 5-epimerase (EC 5.1.3.17). Genes: Glce (CARCAR_R11608, A0A7K5MM28)
  [heparosan-N-sulfate](n) = [heparan-N-sulfate](n) [RHEA:20197]
Member: [heparan sulfate]-glucosamine N-sulfotransferase (EC 2.8.2.8). Genes: Ndst1 (CARCAR_R13316, A0A7K5M410)
  alpha-D-glucosaminyl-[heparan sulfate](n) + 3'-phosphoadenylyl sulfate = N-sulfo-alpha-D-glucosaminyl-[heparan sulfate](n) + adenosine 3',5'-bisphosphate + 2 H(+) [RHEA:21980]
Other members. Genes: Ndst4 (CARCAR_R07707, A0A7K5M0C9), Ndst3 (CARCAR_R09423, A0A7K5MA62), Ndst2 (CARCAR_R13400, A0A7K5MRM7)

Pathway: heparin biosynthesis (glycan metabolism) in Cardinalis cardinalis.
